Transport, Inner Membrane in Mycoplasma ovipneumoniae NM2010
Subsystem of EMBL GEMs Mycoplasma ovipneumoniae NM2010, a genome-scale metabolic model of Mycoplasma ovipneumoniae NM2010. It holds 45 reactions and 3 genes.
The model file names no subsystems; reactions are grouped by the subsystem or pathway that their identifiers have in BiGG, VMH, KEGG or MetaCyc, so a group may be only a fragment of its pathway.

1. 1,2 diacylglycerol transport via flipping (periplasm to cytoplasm, n-C12:0)
   1,2-Diacyl-sn-glycerol (didodecanoyl, n-C12:0) [periplasm] -> 1,2-Diacyl-sn-glycerol (didodecanoyl, n-C12:0) [cytosol]

2. 1,2 diacylglycerol transport via flipping (periplasm to cytoplasm, n-C14:0)
   1,2-Diacyl-sn-glycerol (ditetradecanoyl, n-C14:0) [periplasm] -> 1,2-Diacyl-sn-glycerol (ditetradecanoyl, n-C14:0) [cytosol]

3. 1,2 diacylglycerol transport via flipping (periplasm to cytoplasm, n-C14:1)
   1,2-Diacyl-sn-glycerol (ditetradec-7-enoyl, n-C14:1) [periplasm] -> 1,2-Diacyl-sn-glycerol (ditetradec-7-enoyl, n-C14:1) [cytosol]

4. 1,2 diacylglycerol transport via flipping (periplasm to cytoplasm, n-C16:0)
   1,2-Diacyl-sn-glycerol (dihexadecanoyl, n-C16:0) [periplasm] -> 1,2-Diacyl-sn-glycerol (dihexadecanoyl, n-C16:0) [cytosol]

5. 1,2 diacylglycerol transport via flipping (periplasm to cytoplasm, n-C18:0)
   1,2-Diacyl-sn-glycerol (dioctadecanoyl, n-C18:0) [periplasm] -> 1,2-Diacyl-sn-glycerol (dioctadecanoyl, n-C18:0) [cytosol]

6. 1,2 diacylglycerol transport via flipping (periplasm to cytoplasm, n-C18:1)
   1,2-Diacyl-sn-glycerol (dioctadec-11-enoyl, n-C18:1) [periplasm] -> 1,2-Diacyl-sn-glycerol (dioctadec-11-enoyl, n-C18:1) [cytosol]

7. 2-Acyl-sn-glycero-3-phosphoethanolamine (n-C12:0) transporter via facilitated diffusion (periplasm)
   2-Acyl-sn-glycero-3-phosphoethanolamine (n-C12:0) [periplasm] -> 2-Acyl-sn-glycero-3-phosphoethanolamine (n-C12:0) [cytosol]

8. 2-Acyl-sn-glycero-3-phosphoethanolamine (n-C14:0) transporter via facilitated diffusion (periplasm)
   2-Acyl-sn-glycero-3-phosphoethanolamine (n-C14:0) [periplasm] -> 2-Acyl-sn-glycero-3-phosphoethanolamine (n-C14:0) [cytosol]

9. 2-Acyl-sn-glycero-3-phosphoethanolamine (n-C16:0) transporter via facilitated diffusion (periplasm)
   2-Acyl-sn-glycero-3-phosphoethanolamine (n-C16:0) [periplasm] -> 2-Acyl-sn-glycero-3-phosphoethanolamine (n-C16:0) [cytosol]

10. 2-Acyl-sn-glycero-3-phosphoethanolamine (n-C18:0) transporter via facilitated diffusion (periplasm)
   2-Acyl-sn-glycero-3-phosphoethanolamine (n-C18:0) [periplasm] -> 2-Acyl-sn-glycero-3-phosphoethanolamine (n-C18:0) [cytosol]

11. 2-Acyl-sn-glycero-3-phosphoethanolamine (n-C18:1) transporter via facilitated diffusion (periplasm)
   2-Acyl-sn-glycero-3-phosphoethanolamine (n-C18:1) [periplasm] -> 2-Acyl-sn-glycero-3-phosphoethanolamine (n-C18:1) [cytosol]

12. 2-Acyl-sn-glycero-3-phosphoglycerol (n-C12:0) transporter via facilitated diffusion (periplasm)
   2-Acyl-sn-glycero-3-phosphoglycerol (n-C12:0) [periplasm] -> 2-Acyl-sn-glycero-3-phosphoglycerol (n-C12:0) [cytosol]

13. 2-Acyl-sn-glycero-3-phosphoglycerol (n-C14:0) transporter via facilitated diffusion (periplasm)
   2-Acyl-sn-glycero-3-phosphoglycerol (n-C14:0) [periplasm] -> 2-Acyl-sn-glycero-3-phosphoglycerol (n-C14:0) [cytosol]

14. 2-Acyl-sn-glycero-3-phosphoglycerol (n-C14:1) transporter via facilitated diffusion (periplasm)
   2-Acyl-sn-glycero-3-phosphoglycerol (n-C14:1) [periplasm] -> 2-Acyl-sn-glycero-3-phosphoglycerol (n-C14:1) [cytosol]

15. 2-Acyl-sn-glycero-3-phosphoglycerol (n-C16:0) transporter via facilitated diffusion (periplasm)
   2-Acyl-sn-glycero-3-phosphoglycerol (n-C16:0) [periplasm] -> 2-Acyl-sn-glycero-3-phosphoglycerol (n-C16:0) [cytosol]

16. 2-Acyl-sn-glycero-3-phosphoglycerol (n-C16:1) transporter via facilitated diffusion (periplasm)
   2-Acyl-sn-glycero-3-phosphoglycerol (n-C16:1) [periplasm] -> 2-Acyl-sn-glycero-3-phosphoglycerol (n-C16:1) [cytosol]

17. 2-Acyl-sn-glycero-3-phosphoglycerol (n-C18:0) transporter via facilitated diffusion (periplasm)
   2-Acyl-sn-glycero-3-phosphoglycerol (n-C18:0) [periplasm] -> 2-Acyl-sn-glycero-3-phosphoglycerol (n-C18:0) [cytosol]

18. 2-Acyl-sn-glycero-3-phosphoglycerol (n-C18:1) transporter via facilitated diffusion (periplasm)
   2-Acyl-sn-glycero-3-phosphoglycerol (n-C18:1) [periplasm] -> 2-Acyl-sn-glycero-3-phosphoglycerol (n-C18:1) [cytosol]

19. L-ascorbate transport via PEP:Pyr PTS (periplasm)
   Phosphoenolpyruvate [cytosol] + L-Ascorbate [periplasm] -> L-ascorbate-6-phosphate [cytosol] + Pyruvate [cytosol]

20. Sn-glycerol-3-phosphoethanolamine transport via ABC system (periplasm)
   ATP [cytosol] + H2O [cytosol] + Sn-Glycero-3-phosphoethanolamine [periplasm] -> ADP [cytosol] + Sn-Glycero-3-phosphoethanolamine [cytosol] + H+ [cytosol] + Phosphate [cytosol]

21. Sn-glycerol-3-phosphoglycerol transport via ABC system (periplasm)
   ATP [cytosol] + H2O [cytosol] + Glycerophosphoglycerol [periplasm] -> ADP [cytosol] + Glycerophosphoglycerol [cytosol] + H+ [cytosol] + Phosphate [cytosol]

22. H2O transport via diffusion (periplasm)
   H2O [periplasm] <-> H2O [cytosol]
   Genes: none (spontaneous)

23. NMN permease (periplasm)
   NMN [periplasm] -> NMN [cytosol]

24. Phosphatidate transport via ABC system (n-C12:0, periplasm)
   ATP [cytosol] + H2O [cytosol] + 1,2-didodecanoyl-sn-glycerol 3-phosphate [cytosol] -> ADP [cytosol] + H+ [cytosol] + Phosphate [cytosol] + 1,2-didodecanoyl-sn-glycerol 3-phosphate [periplasm]
   Genes: WP_044285807.1 or WP_044285818.1

25. Phosphatidate transport via ABC system (n-C14:0, periplasm)
   ATP [cytosol] + H2O [cytosol] + 1,2-ditetradecanoyl-sn-glycerol 3-phosphate [cytosol] -> ADP [cytosol] + H+ [cytosol] + Phosphate [cytosol] + 1,2-ditetradecanoyl-sn-glycerol 3-phosphate [periplasm]
   Genes: WP_044285807.1 or WP_044285818.1

26. Phosphatidate transport via ABC system (n-C14:1, periplasm)
   ATP [cytosol] + H2O [cytosol] + 1,2-ditetradec-7-enoyl-sn-glycerol 3-phosphate [cytosol] -> ADP [cytosol] + H+ [cytosol] + Phosphate [cytosol] + 1,2-ditetradec-7-enoyl-sn-glycerol 3-phosphate [periplasm]
   Genes: WP_044285807.1 or WP_044285818.1

27. Phosphatidate transport via ABC system (n-C16:0, periplasm)
   ATP [cytosol] + H2O [cytosol] + 1,2-dihexadecanoyl-sn-glycerol 3-phosphate [cytosol] -> ADP [cytosol] + H+ [cytosol] + Phosphate [cytosol] + 1,2-dihexadecanoyl-sn-glycerol 3-phosphate [periplasm]
   Genes: WP_044285807.1 or WP_044285818.1

28. Phosphatidate transport via ABC system (n-C18:0, periplasm)
   ATP [cytosol] + H2O [cytosol] + 1,2-dioctadecanoyl-sn-glycerol 3-phosphate [cytosol] -> ADP [cytosol] + H+ [cytosol] + Phosphate [cytosol] + 1,2-dioctadecanoyl-sn-glycerol 3-phosphate [periplasm]
   Genes: WP_044285807.1 or WP_044285818.1

29. Phosphatidate transport via ABC system (n-C18:1, periplasm)
   ATP [cytosol] + H2O [cytosol] + 1,2-dioctadec-11-enoyl-sn-glycerol 3-phosphate [cytosol] -> ADP [cytosol] + H+ [cytosol] + Phosphate [cytosol] + 1,2-dioctadec-11-enoyl-sn-glycerol 3-phosphate [periplasm]
   Genes: WP_044285807.1 or WP_044285818.1

30. Phosphatidylethanolamine transport via ABC system (n-C12:0, periplasm)
   ATP [cytosol] + H2O [cytosol] + Phosphatidylethanolamine (didodecanoyl, n-C12:0) [cytosol] -> ADP [cytosol] + H+ [cytosol] + Phosphate [cytosol] + Phosphatidylethanolamine (didodecanoyl, n-C12:0) [periplasm]
   Genes: WP_044285807.1 or WP_044285818.1

31. Phosphatidylethanolamine transport via ABC system (n-C14:0, periplasm)
   ATP [cytosol] + H2O [cytosol] + Phosphatidylethanolamine (ditetradecanoyl, n-C14:0) [cytosol] -> ADP [cytosol] + H+ [cytosol] + Phosphate [cytosol] + Phosphatidylethanolamine (ditetradecanoyl, n-C14:0) [periplasm]
   Genes: WP_044285807.1 or WP_044285818.1

32. Phosphatidylethanolamine transport via ABC system (n-C16:0, periplasm)
   ATP [cytosol] + H2O [cytosol] + Phosphatidylethanolamine (dihexadecanoyl, n-C16:0) [cytosol] -> ADP [cytosol] + H+ [cytosol] + Phosphate [cytosol] + Phosphatidylethanolamine (dihexadecanoyl, n-C16:0) [periplasm]
   Genes: WP_044285807.1 or WP_044285818.1

33. Phosphatidylethanolamine transport via ABC system (n-C18:0, periplasm)
   ATP [cytosol] + H2O [cytosol] + Phosphatidylethanolamine (dioctadecanoyl, n-C18:0) [cytosol] -> ADP [cytosol] + H+ [cytosol] + Phosphate [cytosol] + Phosphatidylethanolamine (dioctadecanoyl, n-C18:0) [periplasm]
   Genes: WP_044285807.1 or WP_044285818.1

34. Phosphatidylethanolamine transport via ABC system (n-C18:1, periplasm)
   ATP [cytosol] + H2O [cytosol] + Phosphatidylethanolamine (dioctadec-11-enoyl, n-C18:1) [cytosol] -> ADP [cytosol] + H+ [cytosol] + Phosphate [cytosol] + Phosphatidylethanolamine (dioctadec-11-enoyl, n-C18:1) [periplasm]
   Genes: WP_044285807.1 or WP_044285818.1

35. Phosphatidylglycerol transport via ABC system (n-C12:0, periplasm)
   ATP [cytosol] + H2O [cytosol] + Phosphatidylglycerol (didodecanoyl, n-C12:0) [cytosol] -> ADP [cytosol] + H+ [cytosol] + Phosphate [cytosol] + Phosphatidylglycerol (didodecanoyl, n-C12:0) [periplasm]
   Genes: WP_044285807.1 or WP_044285818.1

36. Phosphatidylglycerol transport via ABC system (n-C14:0, periplasm)
   ATP [cytosol] + H2O [cytosol] + Phosphatidylglycerol (ditetradecanoyl, n-C14:0) [cytosol] -> ADP [cytosol] + H+ [cytosol] + Phosphate [cytosol] + Phosphatidylglycerol (ditetradecanoyl, n-C14:0) [periplasm]
   Genes: WP_044285807.1 or WP_044285818.1

37. Phosphatidylglycerol transport via ABC system (n-C14:1, periplasm)
   ATP [cytosol] + H2O [cytosol] + Phosphatidylglycerol (ditetradec-7-enoyl, n-C14:1) [cytosol] -> ADP [cytosol] + H+ [cytosol] + Phosphate [cytosol] + Phosphatidylglycerol (ditetradec-7-enoyl, n-C14:1) [periplasm]
   Genes: WP_044285807.1 or WP_044285818.1

38. Phosphatidylglycerol transport via ABC system (n-C16:0, periplasm)
   ATP [cytosol] + H2O [cytosol] + Phosphatidylglycerol (dihexadecanoyl, n-C16:0) [cytosol] -> ADP [cytosol] + H+ [cytosol] + Phosphate [cytosol] + Phosphatidylglycerol (dihexadecanoyl, n-C16:0) [periplasm]
   Genes: WP_044285807.1 or WP_044285818.1

39. Phosphatidylglycerol transport via ABC system (n-C16:1, periplasm)
   ATP [cytosol] + H2O [cytosol] + Phosphatidylglycerol (dihexadec-9-enoyl, n-C16:1) [cytosol] -> ADP [cytosol] + H+ [cytosol] + Phosphate [cytosol] + Phosphatidylglycerol (dihexadec-9-enoyl, n-C16:1) [periplasm]
   Genes: WP_044285807.1 or WP_044285818.1

40. Phosphatidylglycerol transport via ABC system (n-C18:0, periplasm)
   ATP [cytosol] + H2O [cytosol] + Phosphatidylglycerol (dioctadecanoyl, n-C18:0) [cytosol] -> ADP [cytosol] + H+ [cytosol] + Phosphate [cytosol] + Phosphatidylglycerol (dioctadecanoyl, n-C18:0) [periplasm]
   Genes: WP_044285807.1 or WP_044285818.1

41. Phosphatidylglycerol transport via ABC system (n-C18:1, periplasm)
   ATP [cytosol] + H2O [cytosol] + Phosphatidylglycerol (dioctadec-11-enoyl, n-C18:1) [cytosol] -> ADP [cytosol] + H+ [cytosol] + Phosphate [cytosol] + Phosphatidylglycerol (dioctadec-11-enoyl, n-C18:1) [periplasm]
   Genes: WP_044285807.1 or WP_044285818.1

42. L-Prolinylglycine (Pro-Gly) transport via ABC system (periplasm)
   ATP [cytosol] + H2O [cytosol] + L-Prolinylglycine [periplasm] -> ADP [cytosol] + H+ [cytosol] + Phosphate [cytosol] + L-Prolinylglycine [cytosol]

43. D-ribose transport via ABC system (periplasm), EC 3.6.3.17
   ATP [cytosol] + H2O [cytosol] + D-Ribose [periplasm] -> ADP [cytosol] + H+ [cytosol] + Phosphate [cytosol] + D-Ribose [cytosol]
   Genes: WP_044285762.1

44. L-tryptophan reversible transport via proton symport (periplasm)
   H+ [periplasm] + L-Tryptophan [periplasm] <-> H+ [cytosol] + L-Tryptophan [cytosol]

45. Urea transport via facilitate diffusion (periplasm)
   Urea [periplasm] <-> Urea [cytosol]